Purine nucleoside salvage in Streptomyces candidus

Class: Purine metabolism. Proteins placed by automatic annotation (unreviewed entries).

Member: purine-nucleoside phosphorylase (EC 2.4.2.1). Genes: HNQ79_001937 (A0A7X0LP15)
  a purine D-ribonucleoside + phosphate = a purine nucleobase + alpha-D-ribose 1-phosphate [RHEA:19805]
Member: purine-nucleoside phosphorylase (EC 2.4.2.1). Genes: HNQ79_001546 (A0A7X0HCL1)
  a purine 2'-deoxy-D-ribonucleoside + phosphate = a purine nucleobase + 2-deoxy-alpha-D-ribose 1-phosphate [RHEA:36431]
